Organism: Durio zibethinus
Source: MapMan bin assignment (PLAZA 5.0)

Genes assigned to this bin (1):
- Duzib106G0893

MapMan bin: Cell cycle organisation > mitosis and meiosis > chromosome segregation > centromere assembly and maintenance > CENH3-recruitment factor (KNL2/Mis18)
Identifier: 13.3.2.2.4
Parent bin: Cell cycle organisation > mitosis and meiosis > chromosome segregation > centromere assembly and maintenance
